Protein modification > S-nitrosylation > protein-S-nitrosothiol reductase (TRX5)
Allium sativum, MapMan bin assignment (PLAZA 5.0)

Identifier: 18.7.2
Parent bin: Protein modification > S-nitrosylation

Genes assigned to this bin (1):
- Asa7G02825
